XMP biosynthesis via de novo pathway in Acinetobacter piscicola

Class: Purine metabolism. Proteins placed by automatic annotation (unreviewed entries).

Sub-pathway: XMP from IMP
Step 1 of 1: IMP dehydrogenase (EC 1.1.1.205). Genes: guaB (G0028_18055, A0A4Q4H608)
  IMP + NAD(+) + H2O = XMP + NADH + H(+) [RHEA:11708]
